Carnitine metabolism in Planococcus donghaensis

Class: Amine and polyamine metabolism. Proteins placed by automatic annotation (unreviewed entries).

Member: carnitine 3-dehydrogenase (EC 1.1.1.108). Genes: BCM40_01820 (A0A1C7EFK0)
  carnitine + NAD(+) = 3-dehydrocarnitine + NADH + H(+) [RHEA:19265]
